Carnitine metabolism in Escherichia coli O127:H6 str. E2348/69

Class: Amine and polyamine metabolism. Proteins placed by automatic annotation (unreviewed entries).

Member: crotonobetainyl-CoA hydratase (EC 4.2.1.149). Genes: caiD (E2348C_0037, B7UI82)
  (R)-carnitinyl-CoA = crotonobetainyl-CoA + H2O [RHEA:28338]
